Organism: Ochrobactrum soli. Proteins placed by automatic annotation (unreviewed entries).

Sub-pathway: AMP from ADP
Step 1 of 1: adenylate kinase (EC 2.7.4.3). Genes: adk (HKX02_14500, A0A849KP65)
  AMP + ATP = 2 ADP [RHEA:12973]

Sub-pathway: AMP from adenine
Step 1 of 1: adenine phosphoribosyltransferase (EC 2.4.2.7). Genes: apt (HKX02_16270, A0A849KPY1)
  AMP + diphosphate = 5-phospho-alpha-D-ribose 1-diphosphate + adenine [RHEA:16609]

Pathway: AMP biosynthesis via salvage pathway (purine metabolism) in Ochrobactrum soli.
